RNA biosynthesis > transcriptional regulation > transcriptional repression > transcriptional repressor (AITR)
Glycine max, MapMan bin assignment (MapMan store resource 533)

Identifier: 15.5.51.8
Parent bin: RNA biosynthesis > transcriptional regulation > transcriptional repression

Genes assigned to this bin (8):
LOC100800670 LOC102662292 LOC102660960 LOC102667957 LOC102664115 LOC102663301 LOC100812834 LOC100778232
